Carbohydrate-active enzymes of one genome, by CAZy family (locus or protein name [GenBank protein]).
Glycoside Hydrolases (GH) in 12 proteins; GlycosylTransferases (GT) in 23 proteins; Carbohydrate Esterases (CE) in 2 proteins; Carbohydrate-Binding Modules (CBM) in 7 proteins

GH1
  BBI08_12275 [ANU14602.1]
  BBI08_11260 [ANU14412.1]
GH13
  BBI08_15665 [ANU15199.1]
  BBI08_16335 [ANU15568.1]
  BBI08_07865 [ANU13771.1]
  BBI08_15635 [ANU15193.1]
  BBI08_14195 [ANU14934.1]
  BBI08_16645 [ANU15385.1]
GH73
  BBI08_13500 [ANU14802.1]
  BBI08_09050 [ANU13989.1]
GHnc
  BBI08_03645 [ANU12992.1]
GT2
  BBI08_05280 [ANU13286.1]
  BBI08_10330 [ANU14238.1]
  BBI08_05265 [ANU15465.1]
  BBI08_10740 [ANU14313.1]
  BBI08_08560 [ANU13898.1]
  BBI08_08605 [ANU13907.1]
GT4
  BBI08_15060 [ANU15094.1]
  BBI08_08950 [ANU13969.1]
  BBI08_08880 [ANU15504.1]
  BBI08_08890 [ANU13958.1]
  BBI08_05765 [ANU13374.1]
  BBI08_08550 [ANU13896.1]
  BBI08_16485 [ANU15353.1]
  BBI08_08545 [ANU13895.1]
GT5
  BBI08_14210 [ANU14937.1]
GT26
  BBI08_09045 [ANU13988.1]
GT28
  BBI08_04855 [ANU13209.1]
GT35
  BBI08_14215 [ANU14938.1]
GT51
  BBI08_05700 [ANU13361.1]
  BBI08_02075 [ANU12693.1]
GT119
  BBI08_15110 [ANU15104.1]
  BBI08_07290 [ANU13661.1]
GTnc
  BBI08_08885 [ANU13957.1]
CE4+CBM50+CBM50+CBM50
  BBI08_08400 [ANU13868.1]
CE9
  BBI08_15505 [ANU15167.1]
CBM41+GH13+CBM41+CBM41+CBM48+GH13
  BBI08_08755 [ANU15501.1]
CBM50
  BBI08_05955 [ANU13409.1]
CBM50+CBM50
  BBI08_10765 [ANU14318.1]
  BBI08_14490 [ANU14987.1]
CBM50+CBM50+CBM50
  BBI08_14100 [ANU14916.1]

Together, these records describe Planococcus halocryophilus DSM 24743.